Polypeptide chain elongation in Ancylobacter aquaticus

Class: Protein biosynthesis. Proteins placed by automatic annotation (unreviewed entries).

Other members. Genes: efp (EV667_2206, A0A4R1I3K4)
